PpGpp biosynthesis in Tamaricihabitans halophyticus

Class: Purine metabolism. Proteins placed by automatic annotation (unreviewed entries).

Sub-pathway: ppGpp from GTP
Step 1 of 2: GTP diphosphokinase (EC 2.7.6.5). Genes: EV191_114102 (A0A4R2QH13)
  GTP + ATP = guanosine 3'-diphosphate 5'-triphosphate + AMP [RHEA:22088]
